Triacylglycerol biosynthesis in Microbispora triticiradicis

Class: Glycerolipid metabolism. Proteins placed by automatic annotation (unreviewed entries).

Member: diacylglycerol O-acyltransferase (EC 2.3.1.20). Genes: FED44_13040 (A0A5R8Z4V8), FED44_06875 (A0A5R8ZDQ6)
  an acyl-CoA + a 1,2-diacyl-sn-glycerol = a triacyl-sn-glycerol + CoA [RHEA:10868]
